DNA replication in Legionella quinlivanii

Class: Genetic information processing. Proteins placed by automatic annotation (unreviewed entries).

Member: ribonucleoside-diphosphate reductase (EC 1.17.4.1). Genes: rir1 (Lqui_1407, A0A0W0Y0A1), Lqui_1408 (A0A0W0Y0L2)
  a 2'-deoxyribonucleoside 5'-diphosphate + [thioredoxin]-disulfide + H2O = a ribonucleoside 5'-diphosphate + [thioredoxin]-dithiol [RHEA:23252]
